Pathway: Fatty acid elongation - Histoplasma mississippiense
KEGG pathway aje00062
Organism: Histoplasma mississippiense (Eukaryotes > Fungi > Ascomycetes > Eurotiomycetes)
The steps and any description are KEGG's general ones. This genome's genes are matched to them by orthology.
Class: Metabolism > Lipid metabolism

## Reactions
- (3S)-3-Hydroxyacyl-CoA <=> trans-2,3-Dehydroacyl-CoA. (3S)-3-Hydroxyacyl-CoA <=> trans-2,3-Dehydroacyl-CoA + H2O (R02685, EC 4.2.1.17). Catalysed by enoyl-CoA hydratase: HCAG_08058.
- trans-2,3-Dehydroacyl-CoA => Acyl-CoA. Acyl-CoA + NADP+ <=> trans-2,3-Dehydroacyl-CoA + NADPH + H+ (R07162, EC 1.3.1.38). Catalysed by mitochondrial enoyl-[acyl-carrier protein] reductase / trans-2-enoyl-CoA reductase: HCAG_01842, HCAG_07622.
- (S)-Hydroxyhexanoyl-CoA <=> trans-Hex-2-enoyl-CoA. (S)-Hydroxyhexanoyl-CoA <=> trans-Hex-2-enoyl-CoA + H2O (R04749, EC 4.2.1.17). Catalysed by enoyl-CoA hydratase: HCAG_08058.
- trans-Hex-2-enoyl-CoA => Hexanoyl-CoA. trans-Hex-2-enoyl-CoA + NADPH + H+ <=> Hexanoyl-CoA + NADP+ (R06985, EC 1.3.1.38). Catalysed by mitochondrial enoyl-[acyl-carrier protein] reductase / trans-2-enoyl-CoA reductase: HCAG_01842, HCAG_07622.
- (S)-3-Hydroxyoctanoyl-CoA <=> trans-Oct-2-enoyl-CoA. (S)-3-Hydroxyoctanoyl-CoA <=> trans-Oct-2-enoyl-CoA + H2O (R04746, EC 4.2.1.17). Catalysed by enoyl-CoA hydratase: HCAG_08058.
- trans-Oct-2-enoyl-CoA => Octanoyl-CoA. Octanoyl-CoA + NADP+ <=> trans-Oct-2-enoyl-CoA + NADPH + H+ (R03776, EC 1.3.1.38). Catalysed by mitochondrial enoyl-[acyl-carrier protein] reductase / trans-2-enoyl-CoA reductase: HCAG_01842, HCAG_07622.
- (S)-Hydroxydecanoyl-CoA <=> trans-Dec-2-enoyl-CoA. (S)-Hydroxydecanoyl-CoA <=> trans-Dec-2-enoyl-CoA + H2O (R04744, EC 4.2.1.17). Catalysed by enoyl-CoA hydratase: HCAG_08058.
- trans-Dec-2-enoyl-CoA => Decanoyl-CoA. Decanoyl-CoA + NADP+ <=> trans-Dec-2-enoyl-CoA + NADPH + H+ (R04753, EC 1.3.1.38). Catalysed by mitochondrial enoyl-[acyl-carrier protein] reductase / trans-2-enoyl-CoA reductase: HCAG_01842, HCAG_07622.
- (S)-3-Hydroxydodecanoyl-CoA <=> 2-trans-Dodecenoyl-CoA. (S)-3-Hydroxydodecanoyl-CoA <=> 2-trans-Dodecenoyl-CoA + H2O (R04170, EC 4.2.1.17). Catalysed by enoyl-CoA hydratase: HCAG_08058.
- 2-trans-Dodecenoyl-CoA => Lauroyl-CoA. Lauroyl-CoA + NADP+ <=> 2-trans-Dodecenoyl-CoA + NADPH + H+ (R03856, EC 1.3.1.38). Catalysed by mitochondrial enoyl-[acyl-carrier protein] reductase / trans-2-enoyl-CoA reductase: HCAG_01842, HCAG_07622.
- (S)-3-Hydroxytetradecanoyl-CoA <=> trans-Tetradec-2-enoyl-CoA. (S)-3-Hydroxytetradecanoyl-CoA <=> trans-Tetradec-2-enoyl-CoA + H2O (R04740, EC 4.2.1.17). Catalysed by enoyl-CoA hydratase: HCAG_08058.
- trans-Tetradec-2-enoyl-CoA => Tetradecanoyl-CoA. Tetradecanoyl-CoA + NADP+ <=> trans-Tetradec-2-enoyl-CoA + NADPH + H+ (R03989, EC 1.3.1.38). Catalysed by mitochondrial enoyl-[acyl-carrier protein] reductase / trans-2-enoyl-CoA reductase: HCAG_01842, HCAG_07622.
- (S)-3-Hydroxyhexadecanoyl-CoA <=> trans-Hexadec-2-enoyl-CoA. (S)-3-Hydroxyhexadecanoyl-CoA <=> trans-Hexadec-2-enoyl-CoA + H2O (R04738, EC 4.2.1.17). Catalysed by enoyl-CoA hydratase: HCAG_08058.
- trans-Hexadec-2-enoyl-CoA => Palmitoyl-CoA. Palmitoyl-CoA + NADP+ <=> trans-Hexadec-2-enoyl-CoA + NADPH + H+ (R01278, EC 1.3.1.38). Catalysed by mitochondrial enoyl-[acyl-carrier protein] reductase / trans-2-enoyl-CoA reductase: HCAG_01842, HCAG_07622.
- Palmitoyl-CoA => Hexadecanoic acid. Palmitoyl-CoA + H2O <=> CoA + Hexadecanoic acid (R01274, EC 3.1.2.22). Catalysed by palmitoyl-protein thioesterase: HCAG_01140.
- Malonyl-CoA + Very-long-chain acyl-CoA => Very-long-chain 3-oxoacyl-CoA. Very-long-chain acyl-CoA + Malonyl-CoA <=> Very-long-chain 3-oxoacyl-CoA + CO2 + CoA (R10825, EC 2.3.1.199). Catalysed by fatty acid elongase 3: HCAG_00436.
- Very-long-chain 3-oxoacyl-CoA => Very-long-chain (3R)-3-hydroxyacyl-CoA. Very-long-chain (3R)-3-hydroxyacyl-CoA + NADP+ <=> Very-long-chain 3-oxoacyl-CoA + NADPH + H+ (R10826, EC 1.1.1.330). Catalysed by 17beta-estradiol 17-dehydrogenase / very-long-chain 3-oxoacyl-CoA reductase: HCAG_07127.
- Very-long-chain (3R)-3-hydroxyacyl-CoA => Very-long-chain trans-2,3-dehydroacyl-CoA. Very-long-chain (3R)-3-hydroxyacyl-CoA <=> Very-long-chain trans-2,3-dehydroacyl-CoA + H2O (R10827, EC 4.2.1.134). Catalysed by very-long-chain (3R)-3-hydroxyacyl-CoA dehydratase: HCAG_01309.

## Compounds on the reference map, across all species
Acetyl-CoA; Acyl-CoA; Malonyl-CoA; Butanoyl-CoA; Palmitoyl-CoA; Fatty acid; Hexadecanoic acid; 3-Oxoacyl-CoA; 2,3-Dehydroacyl-CoA; Long-chain fatty acid; (3S)-3-Hydroxyacyl-CoA; trans-2,3-Dehydroacyl-CoA; Lauroyl-CoA; Octanoyl-CoA; Tetradecanoyl-CoA; Long-chain acyl-CoA; 2-trans-Dodecenoyl-CoA; (S)-3-Hydroxyhexadecanoyl-CoA; 3-Oxopalmitoyl-CoA; (S)-3-Hydroxytetradecanoyl-CoA; 3-Oxotetradecanoyl-CoA; (S)-3-Hydroxydodecanoyl-CoA; 3-Oxododecanoyl-CoA; (S)-Hydroxydecanoyl-CoA; 3-Oxodecanoyl-CoA; (S)-3-Hydroxyoctanoyl-CoA; 3-Oxooctanoyl-CoA; (S)-Hydroxyhexanoyl-CoA; 3-Oxohexanoyl-CoA; Hexanoyl-CoA; trans-Hex-2-enoyl-CoA; trans-Hexadec-2-enoyl-CoA; trans-Tetradec-2-enoyl-CoA; Decanoyl-CoA; trans-Dec-2-enoyl-CoA; trans-Oct-2-enoyl-CoA; Very-long-chain acyl-CoA; Very-long-chain 3-oxoacyl-CoA; Very-long-chain (3R)-3-hydroxyacyl-CoA; Very-long-chain trans-2,3-dehydroacyl-CoA

## Related pathways
- Fatty acid degradation
